# Cyanoamino acid metabolism - Varunaivibrio sulfuroxidans
KEGG pathway vsu00460
Organism: Varunaivibrio sulfuroxidans (Prokaryotes > Bacteria > Alphaproteobacteria > Varunaivibrio)
The steps and any description are KEGG's general ones. This genome's genes are matched to them by orthology.
Class: Metabolism > Metabolism of other amino acids

Reactions
Formamide => Ammonia. Formamide + H2O <=> Formate + Ammonia (R00524, EC 3.5.1.49). Catalysed by formamidase: P3M64_01650.
3-Cyano-L-alanine => gamma-Glutamyl-beta-cyanoalanine. 3-Cyano-L-alanine + L-Glutamate <=> gamma-Glutamyl-beta-cyanoalanine + H2O (R03970, EC 2.3.2.2). Catalysed by gamma-glutamyltranspeptidase / glutathione hydrolase: P3M64_13205, P3M64_06500, ggt (P3M64_08610).
3-Aminopropiononitrile => gamma-Glutamyl-beta-aminopropiononitrile. 3-Aminopropiononitrile + L-Glutamate <=> gamma-Glutamyl-beta-aminopropiononitrile + H2O (R03971, EC 2.3.2.2). Catalysed by gamma-glutamyltranspeptidase / glutathione hydrolase: P3M64_13205, P3M64_06500, ggt.
Glycine <=> L-Serine. 5,10-Methylenetetrahydrofolate + Glycine + H2O <=> Tetrahydrofolate + L-Serine (R00945, EC 2.1.2.1). Catalysed by glycine hydroxymethyltransferase: P3M64_02710.
